Organism: Segatella maculosa OT 289. Proteins placed by automatic annotation (unreviewed entries).

Member: pyridoxal 5'-phosphate synthase (glutamine hydrolyzing) (EC 4.3.3.6). Genes: pdxS (HMPREF9944_00202, H1HJ58)
  aldehydo-D-ribose 5-phosphate + D-glyceraldehyde 3-phosphate + L-glutamine = pyridoxal 5'-phosphate + L-glutamate + phosphate + 3 H2O + H(+) [RHEA:31507]
Member: pyridoxal 5'-phosphate synthase (glutamine hydrolyzing) (EC 4.3.3.6); glutaminase (EC 3.5.1.2). Genes: pdxT (HMPREF9944_00203, H1HJ59)
  aldehydo-D-ribose 5-phosphate + D-glyceraldehyde 3-phosphate + L-glutamine = pyridoxal 5'-phosphate + L-glutamate + phosphate + 3 H2O + H(+) [RHEA:31507]
  L-glutamine + H2O = L-glutamate + NH4(+) [RHEA:15889]

Pathway: pyridoxal 5'-phosphate biosynthesis (cofactor biosynthesis) in Segatella maculosa OT 289.
